violdelphin biosynthesis

Organism: Saccharum spontaneum
Source: WildsugarcaneCyc enzyme list, placed on PMN pathways by enzyme name (computationally predicted pathway/genome database)

Identifier: PWY-7458
Pathway class: Anthocyanin Biosynthesis
Linked pathways: delphinidin-3-O-β-D-glucoside -> anthocyanin biosynthesis (delphinidin 3-O-glucoside)
Expected taxonomic range: Magnoliopsida
Expected taxonomic range: Magnoliopsida
References: PMID 19554240, 7763601, 17174991, 12353624, 20971893, 22673029, 24179131

Summary (from the reference record of this pathway):
The occurrence of 7-polyacylated anthocyanins as the main pigments inducing blue color(s) in flowers has been reported from various plant families [PMID 19554240]. Many of them are delphinidin derivatives which have been found in the Campanulaceae family, for instance violdelphin (this pathway) [PMID 7763601], campanin [PMID 7763601] and platyconin but also in the Asteracea family where cinerarin dominates and the Goodeniaceae family with Leschenaultia blue anthocyanin 1 as the principal blue flower pigment [PMID 17174991]. The formation and color depth of the blue hues depend on the developmental stage of the sepals during anthesis [PMID 12353624] or the genetic constitution of the plants which in turn reflects the activation and specificities of the involved enzymes. The formation of delphinidin 3-O-rutinoside from delphinidin-3-O-β-D-glucoside is considered the first committed step in the violdelphin biosynthesis followed by the crucial step of the 7-O-glucosylation of the delphinidin 3-rutinoside to yield delphinidin 3-O-rutinoside-7-O-glucoside [PMID 20971893, 22673029]. The anthocyanin 3,7-diglucosides are also the initial point for the biosynthesis of pigments other than delphinidin derivatives (see cyanidin 3,7-diglucoside polyacylation biosynthesis). The noteworthiness of this pathway is the utilization of one acyl-glucose donor, i.e. 1-O-4-hydroxybenzoyl-β-D-glucose by both glucosyltransferases and acetyltransferases which further furnish the delphinidin 7-O-side chain. The donor provides both glucosyl- and p-hydroxybenzoyl groups and in doing so serves as a zwitter donor in the violdelphin biosynthesis [PMID 24179131]. The two acylation steps in the pathway, i.e. the conversion of delphinidin 3-O-rutinoside-7-O-glucoside to delphinidin 3-O-rutinoside-7-O-(6-O-(p-hydroxybenzoyl)-glucoside) and delphinidin 3-O-rutinoside-7-O-(6-O-(4-O-(glucosyl)-oxybenzoyl)-glucoside) to violdelphin have been demonstrated in crude extracts from sepals of Delphinium grandiflorum. Although the cDNA (SCPL2) for the acyl-glucose dependent anthocyanin glucoside(s) acyltransferase was obtained the expression in an recombinant organism failed but its molecular function could be confirmed in vivo in white Delphinium varieties where the gene was absent [PMID 24179131]. Two cDNA's encoding for the acyl-glucose dependent anthocyanin 7-O-(6-O-(p-hydroxybenzoyl)-glucoside) glucosyltransferase catalyzing the conversion of delphinidin 3-O-rutinoside-7-O-(6-O-(p-hydroxybenzoyl)-glucoside) to delphinidin 3-O-rutinoside-7-O-(6-O-(4-O-(glucosyl)-oxybenzoyl)-glucoside) were also isolated, expressed in E. coli and biochemically identified. Both, glucosyltransferase and acyltransferase were localized to the vacuole which coincides with the localization of violdelphin [PMID 24179131] and the occurrence of other enzymes of the pathway [PMID 20971893, 22673029].

Steps:
1. UDP-β-L-rhamnose + delphinidin-3-O-β-D-glucoside => delphinidin 3-rutinoside + UDP + H+ (EC 2.4.1.-; RXN-15350)
   no enzyme is linked to this step in the database
2. delphinidin 3-rutinoside + 1-O-4-hydroxybenzoyl-β-D-glucose => delphinidin 3-O-rutinoside-7-O-glucoside + 4-hydroxybenzoate (EC 2.4.1.-; RXN-15351)
   no enzyme is linked to this step in the database
3. delphinidin 3-O-rutinoside-7-O-glucoside + 1-O-4-hydroxybenzoyl-β-D-glucose => delphinidin 3-O-rutinoside-7-O-(6-O-(p-hydroxybenzoyl)-glucoside) + D-glucopyranose (EC 2.3.1.-; RXN-15352)
   enzyme: delphinidin3-rutinoside 7-glucoside acyltransferase, encoded by SSPON.01G0015590-3D, SSPON.02G0019790-1A, SSPON.02G0030910-1A, SSPON.02G0019780-2B, SSPON.03G0016880-2C, SSPON.02G0019780-3C, SSPON.02G0050060-1C, SSPON.02G0050740-1C, SSPON.02G0050060-1P
4. delphinidin 3-O-rutinoside-7-O-(6-O-(p-hydroxybenzoyl)-glucoside) + 1-O-4-hydroxybenzoyl-β-D-glucose => delphinidin 3-O-rutinoside-7-O-(6-O-(4-O-(glucosyl)-oxybenzoyl)-glucoside) + 4-hydroxybenzoate + H+ (EC 2.4.1.-; RXN-15353)
   no enzyme is linked to this step in the database
5. delphinidin 3-O-rutinoside-7-O-(6-O-(4-O-(glucosyl)-oxybenzoyl)-glucoside) + 1-O-4-hydroxybenzoyl-β-D-glucose => violdelphin + D-glucopyranose (EC 2.3.1.-; RXN-15354)
   enzyme: delphinidin 3-O-rutinoside-7-O-(6-O-(4-O-(glucosyl)-oxybenzoyl)-glucoside acyltransferase, encoded by SSPON.01G0015590-3D, SSPON.02G0019790-1A, SSPON.02G0030910-1A, SSPON.02G0019780-2B, SSPON.03G0016880-2C, SSPON.02G0019780-3C, SSPON.02G0050060-1C, SSPON.02G0050740-1C, SSPON.02G0050060-1P

Genes (9): SSPON.01G0015590-3D, SSPON.02G0019790-1A, SSPON.02G0030910-1A, SSPON.02G0019780-2B, SSPON.03G0016880-2C, SSPON.02G0019780-3C, SSPON.02G0050060-1C, SSPON.02G0050740-1C, SSPON.02G0050060-1P
